CALR: predicted functional interactions
Reactome functional interaction network. Organism: Homo sapiens.

- CALR has a predicted functional interaction (classifier score) with ACTC1 (0.88), ANP32B (0.93), APP (0.91), BCAP31 (0.88), DNAJB11 (0.91), EEF2 (0.92), ENO1 (0.92), EZR (0.92), FGB (0.91), HSP90B1 (0.98), HSPA5 (0.98), HSPE1 (0.91), HYOU1 (0.88), LRRK2 (0.91), MSN (0.93), NPM1 (0.95), NSUN2 (0.93), P4HB (0.96), PCNA (0.92), PDIA4 (0.97), PDIA6 (0.97), PFDN5 (0.88), PFN1 (0.91), PLP1 (0.91), PPIB (0.90), PSMA6 (0.90), PTGES3 (0.92), RPS3 (0.91), SERPINH1 (0.88), SOD1 (0.93), TRAF6 (0.91), VCP (0.94), YWHAE (0.92), YWHAZ (0.88).